A KEGG organism pathway
Organism: Klebsiella ornithinolytica S12 (Prokaryotes > Bacteria > Enterobacteria > Klebsiella)
Projected from a reference pathway through KEGG orthologs, so not all of it need apply to this organism.

[Reactions]
- 1D-myo-Inositol 3-phosphate => myo-Inositol. 1D-myo-Inositol 3-phosphate + H2O <=> myo-Inositol + Orthophosphate (R01187, EC 3.1.3.25). Catalysed by myo-inositol-1(or 4)-monophosphatase: TE10_03900, TE10_08960, TE10_21185.
- Inositol 1-phosphate => myo-Inositol. Inositol 1-phosphate + H2O <=> myo-Inositol + Orthophosphate (R01185, EC 3.1.3.25). Catalysed by myo-inositol-1(or 4)-monophosphatase: TE10_03900, TE10_08960, TE10_21185.
- myo-Inositol <=> 2,4,6/3,5-Pentahydroxycyclohexanone. myo-Inositol + NAD+ <=> 2,4,6/3,5-Pentahydroxycyclohexanone + NADH + H+ (R01183, EC 1.1.1.18). Catalysed by myo-inositol 2-dehydrogenase / D-chiro-inositol 1-dehydrogenase: TE10_04860.
- 2,4,6/3,5-Pentahydroxycyclohexanone <=> 3D-3,5/4-Trihydroxycyclohexane-1,2-dione. 2,4,6/3,5-Pentahydroxycyclohexanone <=> 3D-3,5/4-Trihydroxycyclohexane-1,2-dione + H2O (R02782, EC 4.2.1.44). Catalysed by inosose dehydratase: TE10_04870.
- 3D-3,5/4-Trihydroxycyclohexane-1,2-dione => 5-Deoxy-D-glucuronate. 3D-3,5/4-Trihydroxycyclohexane-1,2-dione + H2O <=> 5-Deoxy-D-glucuronate (R08603, EC 3.7.1.22). Catalysed by 3D-(3,5/4)-trihydroxycyclohexane-1,2-dione acylhydrolase (decyclizing): TE10_04855.
- 5-Deoxy-D-glucuronate <=> 2-Deoxy-5-keto-D-gluconic acid (R08503, EC 5.3.1.30). Catalysed by 5-deoxy-glucuronate isomerase: TE10_04840.
- 2-Deoxy-5-keto-D-gluconic acid => 2-Deoxy-5-keto-D-gluconic acid 6-phosphate. 2-Deoxy-5-keto-D-gluconic acid + ATP <=> 2-Deoxy-5-keto-D-gluconic acid 6-phosphate + ADP (R05661, EC 2.7.1.92). Catalysed by 5-dehydro-2-deoxygluconokinase: TE10_04850.
- 3-Oxopropanoate => Acetyl-CoA. 3-Oxopropanoate + CoA + NAD+ <=> Acetyl-CoA + CO2 + NADH + H+ (R00705, EC 1.2.1.18, 1.2.1.27). Catalysed by malonate-semialdehyde dehydrogenase (acetylating) / methylmalonate-semialdehyde dehydrogenase: TE10_04835.
- 3-Oxopropanoate => Acetyl-CoA. 3-Oxopropanoate + CoA + NADP+ <=> Acetyl-CoA + CO2 + NADPH + H+ (R00706, EC 1.2.1.18). Catalysed by malonate-semialdehyde dehydrogenase (acetylating) / methylmalonate-semialdehyde dehydrogenase: TE10_04835.
- Glycerone phosphate => D-Glyceraldehyde 3-phosphate. D-Glyceraldehyde 3-phosphate <=> Glycerone phosphate (R01015, EC 5.3.1.1). Catalysed by triosephosphate isomerase (TIM): TE10_01690.
- myo-Inositol 4-phosphate => myo-Inositol. myo-Inositol 4-phosphate + H2O <=> myo-Inositol + Orthophosphate (R01186, EC 3.1.3.25). Catalysed by myo-inositol-1(or 4)-monophosphatase: TE10_03900, TE10_08960, TE10_21185.
- Phytic acid => Inositol 1,2,3,5,6-pentakisphosphate. Phytic acid + H2O <=> Inositol 1,2,3,5,6-pentakisphosphate + Orthophosphate (R03372, EC 3.1.3.26). Catalysed by 4-phytase / acid phosphatase: TE10_08950.
- 1D-chiro-Inositol <=> 1-Keto-D-chiro-inositol. 1D-chiro-Inositol + NAD+ <=> 1-Keto-D-chiro-inositol + NADH + H+ (R09951, EC 1.1.1.369). Catalysed by myo-inositol 2-dehydrogenase / D-chiro-inositol 1-dehydrogenase: TE10_04860.
- 1-Keto-D-chiro-inositol <=> 2,4,6/3,5-Pentahydroxycyclohexanone (R09952, EC 5.3.99.11). Catalysed by 2-keto-myo-inositol isomerase: TE10_04830.

[Compounds on the reference map, across all species]
Acetyl-CoA; D-Glucose 6-phosphate; Glycerone phosphate; D-Glyceraldehyde 3-phosphate; myo-Inositol; D-Glucuronate; 3-Oxopropanoate; D-Tagaturonate; 1,2-Diacyl-sn-glycerol; 2,4,6/3,5-Pentahydroxycyclohexanone; Inositol 1-phosphate; 1-Phosphatidyl-D-myo-inositol; Phytic acid; 1D-myo-Inositol 1,4-bisphosphate; 1D-myo-Inositol 1,3,4-trisphosphate; D-myo-Inositol 1,4,5-trisphosphate; 1D-myo-Inositol 1,3,4,5-tetrakisphosphate; 1-Phosphatidyl-1D-myo-inositol 4-phosphate; 1D-myo-Inositol 1,3,4,5,6-pentakisphosphate; myo-Inositol 4-phosphate; D-Bornesitol; L-Bornesitol; 1D-myo-Inositol 3-phosphate; D-myo-Inositol 1,3-bisphosphate; D-myo-Inositol 3,4-bisphosphate; 3D-3,5/4-Trihydroxycyclohexane-1,2-dione; 1D-myo-Inositol 1,3,4,6-tetrakisphosphate; 1D-myo-Inositol 3,4,5,6-tetrakisphosphate; 1-Phosphatidyl-1D-myo-inositol 3-phosphate; D-myo-Inositol 1,2,4,5,6-pentakisphosphate; Inositol 1,2,3,5,6-pentakisphosphate; 1-Phosphatidyl-D-myo-inositol 4,5-bisphosphate; Phosphatidylinositol-3,4,5-trisphosphate; scyllo-Inositol; 2-Deoxy-5-keto-D-gluconic acid; 2-Deoxy-5-keto-D-gluconic acid 6-phosphate; 1-Phosphatidyl-1D-myo-inositol 3,4-bisphosphate; 1D-myo-Inositol 1,4,5,6-tetrakisphosphate; 1-Phosphatidyl-1D-myo-inositol 3,5-bisphosphate; 1-Phosphatidyl-1D-myo-inositol 5-phosphate; 5-Deoxy-D-glucuronate; CDP-1L-myo-inositol; Bis(1L-myo-inositol)-3,1'-phosphate 1-phosphate; 1D-chiro-Inositol; 1-Keto-D-chiro-inositol; 3-Dehydro-scyllo-inosose; 5-Dehydro-L-gluconate

The pathway described above: Inositol phosphate metabolism - Klebsiella ornithinolytica S12
KEGG pathway ron00562
Class: Metabolism > Carbohydrate metabolism

[Related pathways]
- Glycolysis / Gluconeogenesis; Citrate cycle (TCA cycle); Pentose and glucuronate interconversions; Glycerophospholipid metabolism
